L-threonine biosynthesis in Butyrivibrio proteoclasticus

Class: Amino-acid biosynthesis. Proteins placed by automatic annotation (unreviewed entries).

Sub-pathway: L-threonine from L-aspartate
Step 1 of 5: aspartate kinase (EC 2.7.2.4). Genes: SAMN04487928_10821 (A0A1I5T5K0)
  L-aspartate + ATP = 4-phospho-L-aspartate + ADP [RHEA:23776]
Step 3 of 5: homoserine dehydrogenase (EC 1.1.1.3). Genes: SAMN04487928_10820 (A0A1I5T5C2)
  L-homoserine + NADP(+) = L-aspartate 4-semialdehyde + NADPH + H(+) [RHEA:15761]
